Tricarboxylic acid cycle in Thermoanaerobacterium aotearoense SCUT27

Class: Carbohydrate metabolism. Proteins placed by automatic annotation (unreviewed entries).

Other members. Genes: V518_2335 (W9E7N7)
